Organism: Raineya orbicola. Proteins placed by automatic annotation (unreviewed entries).

Sub-pathway: (S)-tetrahydrodipicolinate from L-aspartate
Step 1 of 4: aspartate kinase (EC 2.7.2.4). Genes: Rain11_0460 (A0A2N3IJN2)
  L-aspartate + ATP = 4-phospho-L-aspartate + ADP [RHEA:23776]
Step 2 of 4: aspartate-semialdehyde dehydrogenase (EC 1.2.1.11). Genes: asd (Rain11_1380, A0A2N3IGA0)
  L-aspartate 4-semialdehyde + phosphate + NADP(+) = 4-phospho-L-aspartate + NADPH + H(+) [RHEA:24284]
Step 3 of 4: 4-hydroxy-tetrahydrodipicolinate synthase (EC 4.3.3.7). Genes: dapA (Rain11_1003, A0A2N3II58)
  L-aspartate 4-semialdehyde + pyruvate = (2S,4S)-4-hydroxy-2,3,4,5-tetrahydrodipicolinate + H2O + H(+) [RHEA:34171]

Sub-pathway: DL-2,6-diaminopimelate from LL-2,6-diaminopimelate
Step 1 of 1: diaminopimelate epimerase (EC 5.1.1.7). Genes: dapF (Rain11_1977, A0A2N3IBC0)
  (2S,6S)-2,6-diaminopimelate = meso-2,6-diaminopimelate [RHEA:15393]

Sub-pathway: L-lysine from DL-2,6-diaminopimelate
Step 1 of 1: diaminopimelate decarboxylase (EC 4.1.1.20). Genes: lysA (Rain11_0100, A0A2N3IKU6)
  meso-2,6-diaminopimelate + H(+) = L-lysine + CO2 [RHEA:15101]

Pathway: L-lysine biosynthesis via DAP pathway (amino-acid biosynthesis) in Raineya orbicola.
